Organism: Tripterygium wilfordii
Source: MapMan bin assignment (PLAZA 5.0)

Genes assigned to this bin (3):
- TWI36G0525
- TWI36G0787
- TWI75G1858

MapMan bin: Protein biosynthesis > ribosome biogenesis > small ribosomal subunit (SSU) > SSU processome > pre-40S ribosomal subunit nuclear assembly > MPP10 module > assembly factor (Imp3)
Identifier: 17.1.3.2.1.1.1
Parent bin: Protein biosynthesis > ribosome biogenesis > small ribosomal subunit (SSU) > SSU processome > pre-40S ribosomal subunit nuclear assembly > MPP10 module
